Organism: Daucus carota
Source: PlantRegMap
Method: promoter scan with the factor's binding motif, no further support

Genes with the motif in their promoter (441):
DCAR_000337, DCAR_000683, DCAR_000730, DCAR_000891, DCAR_000977, DCAR_001096, DCAR_001155, DCAR_001185, DCAR_001188, DCAR_001218, DCAR_001280, DCAR_001471, DCAR_001700, DCAR_001796, DCAR_001821, DCAR_001836, DCAR_001932, DCAR_002098, DCAR_002119, DCAR_002144, DCAR_002299, DCAR_002303, DCAR_002409, DCAR_002597, DCAR_002607,
DCAR_002712, DCAR_002782, DCAR_002847, DCAR_002852, DCAR_002879, DCAR_002904, DCAR_002924, DCAR_002932, DCAR_002968, DCAR_002984, DCAR_003014, DCAR_003015, DCAR_003128, DCAR_003140, DCAR_003145, DCAR_003196, DCAR_003307, DCAR_003332, DCAR_003392, DCAR_003461, DCAR_003484, DCAR_003521, DCAR_003620, DCAR_003666, DCAR_003839,
DCAR_003931, DCAR_004102, DCAR_004183, DCAR_004210, DCAR_004222, DCAR_004388, DCAR_004610, DCAR_004685, DCAR_004700, DCAR_004720, DCAR_004736, DCAR_004752, DCAR_004778, DCAR_004906, DCAR_004971, DCAR_005029, DCAR_005045, DCAR_005061, DCAR_005075, DCAR_005158, DCAR_005195, DCAR_005259, DCAR_005306, DCAR_005333, DCAR_005405,
DCAR_005459, DCAR_005462, DCAR_005476, DCAR_005519, DCAR_005549, DCAR_005603, DCAR_005692, DCAR_005713, DCAR_005748, DCAR_005827, DCAR_005953, DCAR_005998, DCAR_006149, DCAR_006206, DCAR_006514, DCAR_006622, DCAR_006735, DCAR_006753, DCAR_006830, DCAR_006891, DCAR_006949, DCAR_007000, DCAR_007194, DCAR_007293, DCAR_007300,
DCAR_007323, DCAR_007383, DCAR_007416, DCAR_007782, DCAR_007939, DCAR_007953, DCAR_008020, DCAR_008060, DCAR_008073, DCAR_008118, DCAR_008173, DCAR_008238, DCAR_008404, DCAR_008460, DCAR_008590, DCAR_008592, DCAR_008786, DCAR_008910, DCAR_008947, DCAR_008966, DCAR_008970, DCAR_008988, DCAR_009032, DCAR_009068, DCAR_009134,
DCAR_009171, DCAR_009207, DCAR_009209, DCAR_009232, DCAR_009254, DCAR_009281, DCAR_009356, DCAR_009412, DCAR_009458, DCAR_009479, DCAR_009556, DCAR_009557, DCAR_009636, DCAR_009837, DCAR_009916, DCAR_010057, DCAR_010137, DCAR_010154, DCAR_010188, DCAR_010660, DCAR_010743, DCAR_010759, DCAR_010771, DCAR_010851, DCAR_010964,
DCAR_011038, DCAR_011040, DCAR_011065, DCAR_011412, DCAR_011594, DCAR_011667, DCAR_011791, DCAR_011795, DCAR_011853, DCAR_011858, DCAR_011859, DCAR_012097, DCAR_012227, DCAR_012231, DCAR_012281, DCAR_012319, DCAR_012456, DCAR_012487, DCAR_012498, DCAR_012505, DCAR_012542, DCAR_012621, DCAR_012632, DCAR_012751, DCAR_012815,
DCAR_012862, DCAR_013007, DCAR_013081, DCAR_013153, DCAR_013413, DCAR_013414, DCAR_013607, DCAR_013621, DCAR_013630, DCAR_013815, DCAR_013873, DCAR_014213, DCAR_014240, DCAR_014271, DCAR_014397, DCAR_014469, DCAR_014576, DCAR_014682, DCAR_014687, DCAR_014719, DCAR_014840, DCAR_014848, DCAR_014893, DCAR_014920, DCAR_014945,
DCAR_014971, DCAR_015002, DCAR_015013, DCAR_015016, DCAR_015074, DCAR_015121, DCAR_015205, DCAR_015362, DCAR_015426, DCAR_015459, DCAR_015587, DCAR_015680, DCAR_015708, DCAR_015711, DCAR_015813, DCAR_015908, DCAR_015923, DCAR_016013, DCAR_016070, DCAR_016076, DCAR_016088, DCAR_016119, DCAR_016299, DCAR_016894, DCAR_017007,
DCAR_017046, DCAR_017407, DCAR_017439, DCAR_017484, DCAR_017515, DCAR_017611, DCAR_017614, DCAR_017658, DCAR_017659, DCAR_017682, DCAR_017732, DCAR_017779, DCAR_017820, DCAR_017945, DCAR_018009, DCAR_018079, DCAR_018269, DCAR_018311, DCAR_018380, DCAR_018398, DCAR_018407, DCAR_018706, DCAR_018721, DCAR_018889, DCAR_018890,
DCAR_018891, DCAR_018907, DCAR_018929, DCAR_018948, DCAR_018975, DCAR_018988, DCAR_019305, DCAR_019369, DCAR_019460, DCAR_019483, DCAR_020141, DCAR_020185, DCAR_020342, DCAR_020354, DCAR_020455, DCAR_020550, DCAR_020796, DCAR_020952, DCAR_020953, DCAR_021051, DCAR_021077, DCAR_021078, DCAR_021522, DCAR_021529, DCAR_021598,
DCAR_021742, DCAR_021745, DCAR_021784, DCAR_021964, DCAR_021971, DCAR_022015, DCAR_022054, DCAR_022067, DCAR_022369, DCAR_022440, DCAR_022461, DCAR_022474, DCAR_022493, DCAR_022539, DCAR_022616, DCAR_022987, DCAR_023004, DCAR_023080, DCAR_023160, DCAR_023171, DCAR_023217, DCAR_023419, DCAR_023579, DCAR_023613, DCAR_023630,
DCAR_023631, DCAR_023822, DCAR_023856, DCAR_023953, DCAR_024036, DCAR_024037, DCAR_024091, DCAR_024147, DCAR_024189, DCAR_024293, DCAR_024322, DCAR_024345, DCAR_024399, DCAR_024415, DCAR_024540, DCAR_024607, DCAR_024777, DCAR_024880, DCAR_024909, DCAR_024948, DCAR_025147, DCAR_025227, DCAR_025294, DCAR_025305, DCAR_025398,
DCAR_025587, DCAR_025630, DCAR_025632, DCAR_025638, DCAR_025641, DCAR_025695, DCAR_025749, DCAR_025906, DCAR_026054, DCAR_026068, DCAR_026122, DCAR_026153, DCAR_026252, DCAR_026275, DCAR_026529, DCAR_026625, DCAR_026809, DCAR_026853, DCAR_026906, DCAR_027100, DCAR_027131, DCAR_027250, DCAR_027314, DCAR_027369, DCAR_027573,
DCAR_027591, DCAR_027605, DCAR_027611, DCAR_027677, DCAR_027712, DCAR_027805, DCAR_027825, DCAR_027870, DCAR_027879, DCAR_027929, DCAR_027955, DCAR_027965, DCAR_028021, DCAR_028295, DCAR_028370, DCAR_028409, DCAR_028495, DCAR_028580, DCAR_028581, DCAR_028675, DCAR_028696, DCAR_028700, DCAR_028753, DCAR_028797, DCAR_028851,
DCAR_028918, DCAR_028965, DCAR_028970, DCAR_029131, DCAR_029149, DCAR_029164, DCAR_029212, DCAR_029268, DCAR_029285, DCAR_029471, DCAR_029513, DCAR_029522, DCAR_029625, DCAR_029684, DCAR_029700, DCAR_029737, DCAR_029758, DCAR_029809, DCAR_029837, DCAR_029859, DCAR_029938, DCAR_030064, DCAR_030070, DCAR_030114, DCAR_030200,
DCAR_030213, DCAR_030218, DCAR_030303, DCAR_030313, DCAR_030382, DCAR_030724, DCAR_030842, DCAR_030880, DCAR_030882, DCAR_030903, DCAR_030911, DCAR_030941, DCAR_030954, DCAR_030981, DCAR_031072, DCAR_031080, DCAR_031184, DCAR_031394, DCAR_031474, DCAR_031480, DCAR_031490, DCAR_031500, DCAR_031506, DCAR_031508, DCAR_031567,
DCAR_031741, DCAR_031795, DCAR_031802, DCAR_031829, DCAR_031883, DCAR_031884, DCAR_031907, DCAR_031984, DCAR_032165, DCAR_032338, DCAR_032352, DCAR_032354, DCAR_032491, DCAR_032513, DCAR_032514, DCAR_032515

Regulon: DCAR_012521 targets
